Organism: Streptomyces swartbergensis. Proteins placed by automatic annotation (unreviewed entries).

Sub-pathway: phenylpyruvate from prephenate
Step 1 of 1: prephenate dehydratase (EC 4.2.1.51). Genes: CA983_13115 (A0A243S5F2)
  prephenate + H(+) = 3-phenylpyruvate + CO2 + H2O [RHEA:21648]

Pathway: L-phenylalanine biosynthesis (amino-acid biosynthesis) in Streptomyces swartbergensis.
